Peptidoglycan biosynthesis in Pandoraea sputorum

Class: Cell wall biogenesis. Proteins placed by automatic annotation (unreviewed entries).

Member: D-alanine--D-alanine ligase (EC 6.3.2.4). Genes: ddl_2 (SAMEA4530655_04507, A0A239SWI8)
  2 D-alanine + ATP = D-alanyl-D-alanine + ADP + phosphate + H(+) [RHEA:11224]
Member: UDP-N-acetylmuramate dehydrogenase (EC 1.3.1.98). Genes: murB (SAMEA4530655_04037, A0A239SRE0)
  UDP-N-acetyl-alpha-D-muramate + NADP(+) = UDP-N-acetyl-3-O-(1-carboxyvinyl)-alpha-D-glucosamine + NADPH + H(+) [RHEA:12248]
Member: glutamate racemase (EC 5.1.1.3). Genes: yrpC (SAMEA4530655_00980, A0A239SAI4)
  L-glutamate = D-glutamate [RHEA:12813]
Member: UDP-N-acetylmuramoyl-L-alanine--D-glutamate ligase (EC 6.3.2.9). Genes: murD (SAMEA4530655_04511, A0A239SUM8)
  UDP-N-acetyl-alpha-D-muramoyl-L-alanine + D-glutamate + ATP = UDP-N-acetyl-alpha-D-muramoyl-L-alanyl-D-glutamate + ADP + phosphate + H(+) [RHEA:16429]
Member: UDP-N-acetylglucosamine 1-carboxyvinyltransferase (EC 2.5.1.7). Genes: murA_2 (SAMEA4530655_04718, A0A239SW99)
  phosphoenolpyruvate + UDP-N-acetyl-alpha-D-glucosamine = UDP-N-acetyl-3-O-(1-carboxyvinyl)-alpha-D-glucosamine + phosphate [RHEA:18681]
Member: UDP-N-acetylmuramate--L-alanine ligase (EC 6.3.2.8). Genes: murC (SAMEA4530655_04508, A0A239SUV3)
  UDP-N-acetyl-alpha-D-muramate + L-alanine + ATP = UDP-N-acetyl-alpha-D-muramoyl-L-alanine + ADP + phosphate + H(+) [RHEA:23372]
Member: UDP-N-acetylmuramoyl-L-alanyl-D-glutamate--2,6-diaminopimelate ligase (EC 6.3.2.13). Genes: murE (SAMEA4530655_04514, A0A239SWB4)
  UDP-N-acetyl-alpha-D-muramoyl-L-alanyl-D-glutamate + meso-2,6-diaminopimelate + ATP = UDP-N-acetyl-alpha-D-muramoyl-L-alanyl-gamma-D-glutamyl-meso-2,6-diaminopimelate + ADP + phosphate + H(+) [RHEA:23676]
Member: peptidoglycan glycosyltransferase (EC 2.4.99.28). Genes: mrdB (SAMEA4530655_00187, A0A239S6C8), mrcA_1 (SAMEA4530655_00729, A0A239SAM8), mrcA_2 (SAMEA4530655_01933, A0A239SGE2), mrcA_3 (SAMEA4530655_04451, A0A239SU31), mrcA_4 (SAMEA4530655_04752, A0A239SWB5), ftsW (SAMEA4530655_04510, A0A239SWJ8), pbpD (SAMEA4530655_05079, A0A239T0W3)
  [GlcNAc-(1->4)-Mur2Ac(oyl-L-Ala-gamma-D-Glu-L-Lys-D-Ala-D-Ala)](n)-di-trans,octa-cis-undecaprenyl diphosphate + beta-D-GlcNAc-(1->4)-Mur2Ac(oyl-L-Ala-gamma-D-Glu-L-Lys-D-Ala-D-Ala)-di-trans,octa-cis-undecaprenyl diphosphate = [GlcNAc-(1->4)-Mur2Ac(oyl-L-Ala-gamma-D-Glu-L-Lys-D-Ala-D-Ala)](n+1)-di-trans,octa-cis-undecaprenyl diphosphate + di-trans,octa-cis-undecaprenyl diphosphate + H(+) [RHEA:23708]
Member: UDP-N-acetylmuramoyl-tripeptide--D-alanyl-D-alanine ligase (EC 6.3.2.10). Genes: murF (SAMEA4530655_04513, A0A239SUD2)
  D-alanyl-D-alanine + UDP-N-acetyl-alpha-D-muramoyl-L-alanyl-gamma-D-glutamyl-meso-2,6-diaminopimelate + ATP = UDP-N-acetyl-alpha-D-muramoyl-L-alanyl-gamma-D-glutamyl-meso-2,6-diaminopimeloyl-D-alanyl-D-alanine + ADP + phosphate + H(+) [RHEA:28374]
Member: phospho-N-acetylmuramoyl-pentapeptide-transferase (EC 2.7.8.13). Genes: mraY (SAMEA4530655_04512, A0A239SUJ6)
  UDP-N-acetyl-alpha-D-muramoyl-L-alanyl-gamma-D-glutamyl-meso-2,6-diaminopimeloyl-D-alanyl-D-alanine + di-trans,octa-cis-undecaprenyl phosphate = di-trans,octa-cis-undecaprenyl diphospho-N-acetyl-alpha-D-muramoyl-L-alanyl-D-glutamyl-meso-2,6-diaminopimeloyl-D-alanyl-D-alanine + UMP [RHEA:28386]
Member: undecaprenyldiphospho-muramoylpentapeptide beta-N-acetylglucosaminyltransferase (EC 2.4.1.227). Genes: murG (SAMEA4530655_04509, A0A239SUE6)
  di-trans,octa-cis-undecaprenyl diphospho-N-acetyl-alpha-D-muramoyl-L-alanyl-D-glutamyl-meso-2,6-diaminopimeloyl-D-alanyl-D-alanine + UDP-N-acetyl-alpha-D-glucosamine = di-trans,octa-cis-undecaprenyl diphospho-[N-acetyl-alpha-D-glucosaminyl-(1->4)]-N-acetyl-alpha-D-muramoyl-L-alanyl-D-glutamyl-meso-2,6-diaminopimeloyl-D-alanyl-D-alanine + UDP + H(+) [RHEA:31227]
Other members. Genes: penA_1 (SAMEA4530655_00188, A0A239S6E4), dacA (SAMEA4530655_00454, A0A239SA01), penA_2 (SAMEA4530655_01271, A0A239SCM2), murJ (SAMEA4530655_04031, A0A239SRU1), penA_3 (SAMEA4530655_04515, A0A239SUH1)
